# O-Antigen repeat unit biosynthesis - Hymenobacter sediminicola
KEGG pathway hsk00542
Organism: Hymenobacter sediminicola (Prokaryotes > Bacteria > Bacteroidota > Hymenobacter)
Projected from a reference pathway through KEGG orthologs, so not all of it need apply to this organism.
Only part of this genome's gene assignments is listed here.
Class: Metabolism > Glycan biosynthesis and metabolism

## Genes
* H4317_17780: undecaprenyl\/decaprenyl-phosphate alpha-N-acetylglucosaminyl 1-phosphate transferase [K02851; EC 2.7.8.33, 2.7.8.35]
